Organism: Dioscorea dumetorum
Source: MapMan bin assignment (PLAZA 5.0)

Genes assigned to this bin (2):
- DDU407G0727
- DDU144G0002

MapMan bin: Solute transport > carrier-mediated transport > VIT family > metal cation transporter (MEB)
Identifier: 24.2.12.2
Parent bin: Solute transport > carrier-mediated transport > VIT family
